(R)-pantothenate biosynthesis in Winogradskyella arenosi

Class: Cofactor biosynthesis. Proteins placed by automatic annotation (unreviewed entries).

Sub-pathway: (R)-pantoate from 3-methyl-2-oxobutanoate
Step 1 of 2: 3-methyl-2-oxobutanoate hydroxymethyltransferase (EC 2.1.2.11). Genes: panB (DFQ08_102808, A0A368ZH15)
  (6R)-5,10-methylene-5,6,7,8-tetrahydrofolate + 3-methyl-2-oxobutanoate + H2O = 2-dehydropantoate + (6S)-5,6,7,8-tetrahydrofolate [RHEA:11824]

Sub-pathway: beta-alanine from L-aspartate
Step 1 of 1: aspartate 1-decarboxylase (EC 4.1.1.11). Genes: panD (DFQ08_101172, A0A368ZIY1)
  L-aspartate + H(+) = beta-alanine + CO2 [RHEA:19497]

Sub-pathway: (R)-pantothenate from (R)-pantoate and beta-alanine
Step 1 of 1: pantoate--beta-alanine ligase (AMP-forming) (EC 6.3.2.1). Genes: panC (DFQ08_101173, A0A368ZHY0)
  (R)-pantoate + beta-alanine + ATP = (R)-pantothenate + AMP + diphosphate + H(+) [RHEA:10912]
